Pyrroloquinoline quinone biosynthesis in Mixta intestinalis

Class: Cofactor biosynthesis. Proteins placed by automatic annotation (unreviewed entries).

Member: pyrroloquinoline-quinone synthase (EC 1.3.3.11). Genes: pqqC (C7M51_03744, A0A6P1Q5P7)
  6-(2-amino-2-carboxyethyl)-7,8-dioxo-1,2,3,4,7,8-hexahydroquinoline-2,4-dicarboxylate + 3 O2 = pyrroloquinoline quinone + 2 H2O2 + 2 H2O + H(+) [RHEA:10692]
Member: PqqA peptide cyclase (EC 1.21.98.4). Genes: skfB (C7M51_03746, A0A6P1Q5R6)
  [PQQ precursor protein] + S-adenosyl-L-methionine = E-Y cross-linked-[PQQ precursor protein] + 5'-deoxyadenosine + L-methionine + H(+) [RHEA:56836]
Other members. Genes: ptrA_2 (C7M51_03747, A0A6P1Q321), pqqB (C7M51_03743, A0A6P1Q391), pqqD (C7M51_03745, A0A6P1Q619)
